Organism: Calamus simplicifolius
Source: MapMan bin assignment (PLAZA 5.0)

Genes assigned to this bin (9):
CALSI_Maker00000819, CALSI_Maker00001142, CALSI_Maker00009238, CALSI_Maker00013020, CALSI_Maker00013035, CALSI_Maker00023255, CALSI_Maker00029019, CALSI_Maker00033743, CALSI_Maker00037919

MapMan bin: Cytoskeleton organisation > microtubular network > Kinesin microtubule-based motor protein activities > motor protein (Kinesin-5)
Identifier: 20.1.3.4
Parent bin: Cytoskeleton organisation > microtubular network > Kinesin microtubule-based motor protein activities
